A KEGG organism pathway
Organism: Peptoniphilus genitalis (Prokaryotes > Bacteria > other Bacillota > Peptoniphilus)
Projected from a reference pathway through KEGG orthologs, so not all of it need apply to this organism.
Only part of this genome's gene assignments is listed here.

[Reactions]
L-Tyrosine => L-Tyrosyl-tRNA(Tyr). ATP + L-Tyrosine + tRNA(Tyr) <=> AMP + Diphosphate + L-Tyrosyl-tRNA(Tyr) (R02918, EC 6.1.1.1). Catalysed by tyrosyl-tRNA synthetase: tyrS (M9426_04085).
L-Alanine => L-Alanyl-tRNA. ATP + L-Alanine + tRNA(Ala) <=> AMP + Diphosphate + L-Alanyl-tRNA (R03038, EC 6.1.1.7). Catalysed by alanyl-tRNA synthetase: alaS (M9426_07385).
L-Arginine => L-Arginyl-tRNA(Arg). ATP + L-Arginine + tRNA(Arg) <=> AMP + Diphosphate + L-Arginyl-tRNA(Arg) (R03646, EC 6.1.1.19). Catalysed by arginyl-tRNA synthetase: argS (M9426_01490).
L-Asparagine => L-Asparaginyl-tRNA(Asn). ATP + L-Asparagine + tRNA(Asn) <=> AMP + Diphosphate + L-Asparaginyl-tRNA(Asn) (R03648, EC 6.1.1.22). Catalysed by asparaginyl-tRNA synthetase: asnS (M9426_08415).
L-Asparaginyl-tRNA(Asn) => L-Aspartyl-tRNA(Asn). L-Asparaginyl-tRNA(Asn) + L-Glutamate + Orthophosphate + ADP <=> L-Aspartyl-tRNA(Asn) + L-Glutamine + ATP + H2O (R04212, EC 6.3.5.6). Catalysed by aspartyl-tRNA(Asn)/glutamyl-tRNA(Gln) amidotransferase subunit A: gatA (M9426_00445); aspartyl-tRNA(Asn)/glutamyl-tRNA(Gln) amidotransferase subunit B: gatB (M9426_00440); aspartyl-tRNA(Asn)/glutamyl-tRNA(Gln) amidotransferase subunit C: gatC (M9426_00450).
L-Cysteine => L-Cysteinyl-tRNA(Cys). ATP + L-Cysteine + tRNA(Cys) <=> AMP + Diphosphate + L-Cysteinyl-tRNA(Cys) (R03650, EC 6.1.1.16). Catalysed by cysteinyl-tRNA synthetase: cysS (M9426_03095).
L-Glutamate => L-Glutamyl-tRNA(Gln). ATP + L-Glutamate + tRNA(Gln) <=> AMP + Diphosphate + L-Glutamyl-tRNA(Gln) (R03651, EC 6.1.1.24). Catalysed by nondiscriminating glutamyl-tRNA synthetase: gltX (M9426_02345).
Glutaminyl-tRNA => L-Glutamyl-tRNA(Gln). Glutaminyl-tRNA + L-Glutamate + Orthophosphate + ADP <=> L-Glutamyl-tRNA(Gln) + L-Glutamine + ATP + H2O (R03905, EC 6.3.5.7). Catalysed by aspartyl-tRNA(Asn)/glutamyl-tRNA(Gln) amidotransferase subunit A: gatA; aspartyl-tRNA(Asn)/glutamyl-tRNA(Gln) amidotransferase subunit B: gatB; aspartyl-tRNA(Asn)/glutamyl-tRNA(Gln) amidotransferase subunit C: gatC.
Glycine => Glycyl-tRNA(Gly). ATP + Glycine + tRNA(Gly) <=> AMP + Diphosphate + Glycyl-tRNA(Gly) (R03654, EC 6.1.1.14). Catalysed by glycyl-tRNA synthetase alpha chain: M9426_00705; glycyl-tRNA synthetase beta chain: glyS (M9426_00700).
L-Histidine => L-Histidyl-tRNA(His). ATP + L-Histidine + tRNA(His) <=> AMP + Diphosphate + L-Histidyl-tRNA(His) (R03655, EC 6.1.1.21). Catalysed by histidyl-tRNA synthetase: hisS (M9426_03755).
L-Isoleucine => L-Isoleucyl-tRNA(Ile). ATP + L-Isoleucine + tRNA(Ile) <=> AMP + Diphosphate + L-Isoleucyl-tRNA(Ile) (R03656, EC 6.1.1.5). Catalysed by isoleucyl-tRNA synthetase: ileS (M9426_07995).
L-Leucine => L-Leucyl-tRNA. ATP + L-Leucine + tRNA(Leu) <=> AMP + Diphosphate + L-Leucyl-tRNA (R03657, EC 6.1.1.4). Catalysed by leucyl-tRNA synthetase: leuS (M9426_08420).
L-Lysine => L-Lysyl-tRNA. ATP + L-Lysine + tRNA(Lys) <=> AMP + Diphosphate + L-Lysyl-tRNA (R03658, EC 6.1.1.6). Catalysed by lysyl-tRNA synthetase, class II: lysS (M9426_02240).
L-Methionine => L-Methionyl-tRNA. ATP + L-Methionine + tRNA(Met) <=> AMP + Diphosphate + L-Methionyl-tRNA (R03659, EC 6.1.1.10). Catalysed by methionyl-tRNA synthetase: metG (M9426_03875).
L-Methionyl-tRNA + 10-Formyltetrahydrofolate <=> Tetrahydrofolate + N-Formylmethionyl-tRNA (R03940, EC 2.1.2.9). Catalysed by methionyl-tRNA formyltransferase: fmt (M9426_08455).
L-Phenylalanine => L-Phenylalanyl-tRNA(Phe). ATP + L-Phenylalanine + tRNA(Phe) <=> AMP + Diphosphate + L-Phenylalanyl-tRNA(Phe) (R03660, EC 6.1.1.20). Catalysed by phenylalanyl-tRNA synthetase alpha chain: pheS (M9426_01515); phenylalanyl-tRNA synthetase beta chain: pheT (M9426_01510).
L-Serine => L-Seryl-tRNA(Ser). ATP + L-Serine + tRNA(Ser) <=> AMP + Diphosphate + L-Seryl-tRNA(Ser) (R03662, EC 6.1.1.11). Catalysed by seryl-tRNA synthetase: serS (M9426_02410).
L-Threonine => L-Threonyl-tRNA(Thr). ATP + L-Threonine + tRNA(Thr) <=> AMP + Diphosphate + L-Threonyl-tRNA(Thr) (R03663, EC 6.1.1.3). Catalysed by threonyl-tRNA synthetase: thrS (M9426_07485).
L-Tryptophan => L-Tryptophanyl-tRNA(Trp). ATP + L-Tryptophan + tRNA(Trp) <=> AMP + Diphosphate + L-Tryptophanyl-tRNA(Trp) (R03664, EC 6.1.1.2). Catalysed by tryptophanyl-tRNA synthetase: trpS (M9426_06705).
L-Aspartate => L-Aspartyl-tRNA(Asp). tRNA(Asp) + L-Aspartate + ATP <=> L-Aspartyl-tRNA(Asp) + Diphosphate + AMP (R05577, EC 6.1.1.12). Catalysed by aspartyl-tRNA synthetase: aspS (M9426_08315).
L-Glutamate => L-Glutamyl-tRNA(Glu). tRNA(Glu) + L-Glutamate + ATP <=> L-Glutamyl-tRNA(Glu) + Diphosphate + AMP (R05578, EC 6.1.1.24). Catalysed by nondiscriminating glutamyl-tRNA synthetase: gltX.
L-Serine => L-Seryl-tRNA(Sec). ATP + L-Serine + tRNA(Sec) <=> AMP + Diphosphate + L-Seryl-tRNA(Sec) (R08218, EC 6.1.1.11). Catalysed by seryl-tRNA synthetase: serS.

[Other genes on the map]
M9426_01745: tRNA-Phe [K14231]

Name of this pathway: Aminoacyl-tRNA biosynthesis - Peptoniphilus genitalis
KEGG pathway pgk00970
Class: Genetic Information Processing > Translation
